# Nicotinate and nicotinamide metabolism - Anaeromyxobacter dehalogenans 2CP-1
KEGG pathway acp00760
Organism: Anaeromyxobacter dehalogenans 2CP-1 (Prokaryotes > Bacteria > Myxococcota > Anaeromyxobacter)
Genes are placed on KEGG's reference pathway by orthology. The organism may not use every step.
Class: Metabolism > Metabolism of cofactors and vitamins

[NAD biosynthesis, aspartate => quinolinate => NAD (module M00115, complete in this genome)]
1) L-Aspartate => Iminoaspartate. L-Aspartate + Oxygen <=> Iminoaspartate + Hydrogen peroxide (R00481, EC 1.4.3.16). Catalysed by L-aspartate oxidase: A2cp1_3706.
2) Iminoaspartate => Quinolinate. Quinolinate + 2 H2O + Orthophosphate <=> Iminoaspartate + Glycerone phosphate (R04292, EC 2.5.1.72). Catalysed by quinolinate synthase: A2cp1_3491.
3) Quinolinate => Nicotinate D-ribonucleotide. Nicotinate D-ribonucleotide + Diphosphate + CO2 <=> Quinolinate + 5-Phospho-alpha-D-ribose 1-diphosphate (R03348, EC 2.4.2.19). Catalysed by nicotinate-nucleotide pyrophosphorylase (carboxylating): A2cp1_1570.
4) Nicotinate D-ribonucleotide <=> Deamino-NAD+. ATP + Nicotinate D-ribonucleotide <=> Diphosphate + Deamino-NAD+ (R03005, EC 2.7.7.18). Catalysed by nicotinate-nucleotide adenylyltransferase: A2cp1_1549.
5) Deamino-NAD+ => NAD+. ATP + Deamino-NAD+ + Ammonia <=> AMP + Diphosphate + NAD+ (R00189, EC 6.3.1.5). Catalysed by NAD+ synthase: A2cp1_2957. Alternatively: ATP + Deamino-NAD+ + L-Glutamine + H2O <=> AMP + Diphosphate + NAD+ + L-Glutamate (R00257, EC 6.3.5.1). Catalysed by NAD+ synthase (glutamine-hydrolysing): A2cp1_0307.

[Further reactions]
Succinate semialdehyde => Succinate. Succinate semialdehyde + NAD+ + H2O <=> Succinate + NADH + H+ (R00713, EC 1.2.1.16). Catalysed by succinate-semialdehyde dehydrogenase / glutarate-semialdehyde dehydrogenase: A2cp1_3223.
Succinate semialdehyde => Succinate. Succinate semialdehyde + NADP+ + H2O <=> Succinate + NADPH + H+ (R00714, EC 1.2.1.16, 1.2.1.79). Catalysed by succinate-semialdehyde dehydrogenase / glutarate-semialdehyde dehydrogenase: A2cp1_3223.
Nicotinate D-ribonucleotide <=> Nicotinate. Nicotinate D-ribonucleotide + Diphosphate + ADP + Orthophosphate <=> Nicotinate + 5-Phospho-alpha-D-ribose 1-diphosphate + ATP + H2O + H+ (R01724, EC 6.3.4.21). Catalysed by nicotinate phosphoribosyltransferase: A2cp1_3805.
Nicotinate D-ribonucleotide => Nicotinate D-ribonucleoside. Nicotinate D-ribonucleotide + H2O <=> Nicotinate D-ribonucleoside + Orthophosphate (R03346, EC 3.1.3.5). Catalysed by 5'/3'-nucleotidase: A2cp1_0804.
Nicotinate D-ribonucleoside <=> Nicotinate. Nicotinate D-ribonucleoside + Orthophosphate <=> Nicotinate + alpha-D-Ribose 1-phosphate + H+ (R02295, EC 2.4.2.1). Catalysed by purine-nucleoside phosphorylase: A2cp1_0652.
Deamino-NAD+ => Nicotinate D-ribonucleotide. Deamino-NAD+ + H2O <=> AMP + Nicotinate D-ribonucleotide (R03004, EC 3.6.1.9). Catalysed by nucleoside triphosphate diphosphatase: A2cp1_2908.
Nicotinamide => Nicotinate. Nicotinamide + H2O <=> Nicotinate + Ammonia (R01268, EC 3.5.1.19). Catalysed by nicotinamidase/pyrazinamidase: A2cp1_2638.
NAD+ => Nicotinamide D-ribonucleotide. NAD+ + H2O <=> AMP + Nicotinamide D-ribonucleotide (R00103, EC 3.6.1.9). Catalysed by nucleoside triphosphate diphosphatase: A2cp1_2908.
Nicotinamide D-ribonucleotide <=> NAD+. ATP + Nicotinamide D-ribonucleotide <=> Diphosphate + NAD+ (R00137, EC 2.7.7.18). Catalysed by nicotinate-nucleotide adenylyltransferase: A2cp1_1549.
NAD+ => NADP+. ATP + NAD+ <=> ADP + NADP+ (R00104, EC 2.7.1.23). Catalysed by NAD+ kinase: A2cp1_0768.
NAD+ <=> NADP+. NADPH + NAD+ <=> NADP+ + NADH (R00112, EC 1.6.1.1). Catalysed by NAD(P) transhydrogenase: A2cp1_3972.
NAD+ => Nicotinamide. NAD+ + Histone N6-acetyl-L-lysine + H2O <=> Nicotinamide + Histone-L-lysine + O-Acetyl-ADP-ribose + H+ (R10633, EC 2.3.1.286). Catalysed by NAD-dependent protein deacetylase/lipoamidase: A2cp1_4171.
NAD+ => Nicotinamide. NAD+ + Protein N6-acetyl-L-lysine + H2O <=> Nicotinamide + Protein lysine + O-Acetyl-ADP-ribose + H+ (R10634, EC 2.3.1.286). Catalysed by NAD-dependent protein deacetylase/lipoamidase: A2cp1_4171.
NAD+ <=> NADP+. NADPH + NAD+ + H+ <=> NADP+ + NADH + H+ (R13176, EC 7.1.1.1). Catalysed by proton-translocating NAD(P)+ transhydrogenase subunit alpha: A2cp1_3205, A2cp1_3206; proton-translocating NAD(P)+ transhydrogenase subunit beta: A2cp1_3207.
Nicotinamide D-ribonucleotide => Nicotinamide-beta-riboside. Nicotinamide D-ribonucleotide + H2O <=> Nicotinamide-beta-riboside + Orthophosphate (R02323, EC 3.1.3.5). Catalysed by 5'/3'-nucleotidase: A2cp1_0804.
Nicotinamide-beta-riboside <=> Nicotinamide. Nicotinamide-beta-riboside + Orthophosphate <=> Nicotinamide + alpha-D-Ribose 1-phosphate (R02294, EC 2.4.2.1). Catalysed by purine-nucleoside phosphorylase: A2cp1_0652.

[Modules complete in this genome]
NAD biosynthesis, aspartate => quinolinate => NAD (M00115)
